Protein translocation > endoplasmic reticulum > GET post-translational insertion system > GET4-GET5 scaffold subcomplex > component SGT2
Oryza sativa Japonica Group, MapMan bin assignment (MapMan store resource 541)

Identifier: 23.3.2.4.2
Parent bin: Protein translocation > endoplasmic reticulum > GET post-translational insertion system > GET4-GET5 scaffold subcomplex

Genes assigned to this bin (1):
- LOC4337495 (uncharacterized LOC4337495)
